RNA processing > RNA 3'-end processing > mRNA polyadenylation > Cleavage Stimulatory Factor (CstF) complex
Quercus lobata, MapMan bin assignment (PLAZA 5.0)

Identifier: 16.3.1.3
Parent bin: RNA processing > RNA 3'-end processing > mRNA polyadenylation
Child terms with annotated genes: RNA processing > RNA 3'-end processing > mRNA polyadenylation > Cleavage Stimulatory Factor (CstF) complex > component CstF77/Rna14 (2); RNA processing > RNA 3'-end processing > mRNA polyadenylation > Cleavage Stimulatory Factor (CstF) complex > component CstF64/Rna15 (1); RNA processing > RNA 3'-end processing > mRNA polyadenylation > Cleavage Stimulatory Factor (CstF) complex > component CstF50 (1); RNA processing > RNA 3'-end processing > mRNA polyadenylation > Cleavage Stimulatory Factor (CstF) complex > component ESP1 (1)

RNA processing > RNA 3'-end processing > mRNA polyadenylation > Cleavage Stimulatory Factor (CstF) complex > component CstF77/Rna14 (2):
- QL02p036407
- QL02p036870

RNA processing > RNA 3'-end processing > mRNA polyadenylation > Cleavage Stimulatory Factor (CstF) complex > component CstF64/Rna15 (1):
- CSTF64 (cleavage stimulating factor 64)

RNA processing > RNA 3'-end processing > mRNA polyadenylation > Cleavage Stimulatory Factor (CstF) complex > component CstF50 (1):
- LOC115965582 (Transducin/WD40 repeat-like superfamily protein)

RNA processing > RNA 3'-end processing > mRNA polyadenylation > Cleavage Stimulatory Factor (CstF) complex > component ESP1 (1):
- ESP1 (hydroxyproline-rich glycoprotein family protein)
